Pathway: Pantothenate and CoA biosynthesis - Pseudoalteromonas issachenkonii
KEGG pathway pia00770
Organism: Pseudoalteromonas issachenkonii (Prokaryotes > Bacteria > other Gammaproteobacteria > Pseudoalteromonas)
Genes are placed on KEGG's reference pathway by orthology. The organism may not use every step.
Only part of this genome's gene assignments is listed here.
Class: Metabolism > Metabolism of cofactors and vitamins

## Reactions
* D-4'-Phosphopantothenate => (R)-4'-Phosphopantothenoyl-L-cysteine. CTP + D-4'-Phosphopantothenate + L-Cysteine <=> CMP + Diphosphate + (R)-4'-Phosphopantothenoyl-L-cysteine (R04231, EC 6.3.2.5). Catalysed by phosphopantothenoylcysteine decarboxylase / phosphopantothenate---cysteine ligase: PI2015_2618.
* (R)-4'-Phosphopantothenoyl-L-cysteine => Pantetheine 4'-phosphate. (R)-4'-Phosphopantothenoyl-L-cysteine <=> Pantetheine 4'-phosphate + CO2 (R03269, EC 4.1.1.36). Catalysed by phosphopantothenoylcysteine decarboxylase / phosphopantothenate---cysteine ligase: PI2015_2618.
* L-Aspartate => beta-Alanine. L-Aspartate <=> beta-Alanine + CO2 (R00489, EC 4.1.1.11). Catalysed by aspartate 1-decarboxylase: PI2015_0774.
* Pyruvate => (S)-2-Acetolactate. (S)-2-Acetolactate + CO2 <=> 2 Pyruvate (R00226, EC 2.2.1.6). Catalysed by acetolactate synthase II small subunit: PI2015_0252.

## Modules complete in this genome
* Valine/isoleucine biosynthesis, pyruvate => valine / 2-oxobutanoate => isoleucine (M00019)
* Coenzyme A biosynthesis, pantothenate => CoA (M00120)
